AGORA2 Lachnospiraceae nov ERR1204046: Urea cycle
Organism: Lachnospiraceae nov ERR1204046
6 reactions and 5 genes.
Reactions are grouped by the subsystem they have in other AGORA2 strains.

reaction | equation | compartment | EC | gene rule | PMID
N-acetylglutamate synthase | Acetyl-CoA + L-glutamate -> N-acetyl-L-glutamate(2-) + Coenzyme A + proton | cytoplasm | 2.3.1.1 | ERR1204046.contigs.RAST.CDS.3195 | -
N-acetyl-g-glutamyl-phosphate reductase | 2-acetamido-5-oxopentanoate + Nicotinamide adenine dinucleotide phosphate + hydrogenphosphate <-> N-acetyl-L-gamma-glutamyl phosphate(3-) + proton + Nicotinamide adenine dinucleotide phosphate - reduced | cytoplasm | 1.2.1.38 | ERR1204046.contigs.RAST.CDS.3198 | -
L-Glutamate 5-Semialdehyde Dehydratase (Spontaneous) | L-Glutamate 5-semialdehyde -> 1-Pyrroline-5-carboxylate + Water + proton | cytoplasm | - | - | -
ornithine carbamoyltransferase | Carbamoyl phosphate + Ornithine <-> L-citrulline + proton + hydrogenphosphate | cytoplasm | 2.1.3.3 | ERR1204046.contigs.RAST.CDS.3000 | -
Ornithine Decarboxylase | proton + Ornithine -> Carbon dioxide + Putrescine | cytoplasm | 4.1.1.17 | ERR1204046.contigs.RAST.CDS.731 | -
Spermidine Synthase | S-Adenosylmethioninamine + Putrescine -> 5-Methylthioadenosine + proton + Spermidine | cytoplasm | 2.5.1.16 | ERR1204046.contigs.RAST.CDS.1236 | -

Genes: ERR1204046.contigs.RAST.CDS.3195, ERR1204046.contigs.RAST.CDS.3198, ERR1204046.contigs.RAST.CDS.3000, ERR1204046.contigs.RAST.CDS.731, ERR1204046.contigs.RAST.CDS.1236